Aromatic Compounds Degradation, Toluene Pathway in Jeotgalibacillus soli Cunha et al 2012 P9
Subsystem of EMBL GEMs Jeotgalibacillus soli Cunha et al 2012 P9, a genome-scale metabolic model of Jeotgalibacillus soli Cunha et al 2012 P9. It holds 3 reactions and 2 genes.
The model file names no subsystems; reactions are grouped by the subsystem or pathway that their identifiers have in BiGG, VMH, KEGG or MetaCyc, so a group may be only a fragment of its pathway.

reaction | equation | compartment | EC | gene rule | PMID
CAT23DOX: Catechol 2 3 dioxygenase | O2 + Catechol -> 2-Hydroxymuconate semialdehyde | cytosol | 1.13.11.2 | WP_041089398.1 | -
HMSH: 2 hydroxymuconic semi aldehyde | H2O + 2-Hydroxymuconate semialdehyde -> Formate + 2 H+ + 2-Oxopent-4-enoate | cytosol | 3.7.1.9 | WP_041089408.1 | -
XMO: Toluene monooxygenase  pWW0 | H+ + NADH + O2 + Toluene -> H2O + NAD+ + Benzyl alcohol | cytosol | 1.14.13, 1.14.13. | - | -